L-phenylalanine biosynthesis in Claviceps purpurea 20.1

Class: Amino-acid biosynthesis. Proteins placed by automatic annotation (unreviewed entries).

Sub-pathway: phenylpyruvate from prephenate
Step 1 of 1: prephenate dehydratase (EC 4.2.1.51). Genes: CPUR_04965 (M1WFQ0)
  prephenate + H(+) = 3-phenylpyruvate + CO2 + H2O [RHEA:21648]
